D-alanine biosynthesis in Prevotella histicola F0411

Class: Amino-acid biosynthesis. Proteins placed by automatic annotation (unreviewed entries).

Sub-pathway: D-alanine from L-alanine
Step 1 of 1: alanine racemase (EC 5.1.1.1). Genes: HMPREF9138_00212 (G6ADR9)
  L-alanine = D-alanine [RHEA:20249]
